EMBL GEMs Nonlabens ulvanivorans PLR: genome-scale metabolic model of Nonlabens ulvanivorans PLR
Built automatically with CarveMe from the RefSeq genome (Machado et al. 2018, PMID 30192979).

The model has 1278 reactions, 981 metabolites and 520 genes. Metabolites by compartment: cytosol 735, periplasm 126, extracellular space 120.
The model file names no subsystems; reactions are grouped by the subsystem or pathway that their identifiers have in BiGG, VMH, KEGG or MetaCyc, so a group may be only a fragment of its pathway.

Subsystems (reactions, genes):
- Exchange and demand reactions: 119, 0
- Cell Envelope Biosynthesis: 105, 37
- Cofactor and Prosthetic Group Biosynthesis: 96, 81
- Nucleotide Salvage Pathway: 91, 40
- Transport, Inner Membrane: 68, 21
- Alternate Carbon Metabolism: 64, 48
- Glycerophospholipid metabolism: 59, 7
- Transport, Outer Membrane Porin: 51, 4
- Membrane Lipid Metabolism: 42, 22
- Transport: 41, 19
- Transport, extracellular: 26, 10
- Murein Recycling: 23, 11
- Arginine and proline metabolism: 23, 19
- Purine and Pyrimidine Biosynthesis: 23, 20
- Tyrosine, Tryptophan, and Phenylalanine Metabolism: 22, 19
- Glycolysis / Gluconeogenesis: 20, 24
- Lipopolysaccharide Biosynthesis / Recycling: 20, 14
- Reactions with no subsystem: 19, 13
- Methionine Metabolism: 18, 13
- Inorganic Ion Transport and Metabolism: 17, 9
- Lysine metabolism: 16, 8
- Transport, Outer Membrane: 14, 7
- Histidine metabolism: 14, 12
- Citric Acid Cycle: 11, 13
- Threonine and Lysine Metabolism: 11, 12
- Amino acids and related molecules: 11, 7
- Valine, leucine, and isoleucine metabolism: 10, 5
- Murein Biosynthesis: 10, 5
- Cysteine Metabolism: 10, 15
- Folate Metabolism: 10, 6
- Pentose phosphate pathway: 10, 8
- Oxidative Phosphorylation: 9, 12
- Glycine and Serine Metabolism: 9, 9
- Lipids: 7, 7
- Alanine and Aspartate Metabolism: 6, 8
- Glutamate metabolism: 6, 6
- NAD Metabolism: 6, 7
- Tyrosine metabolism: 5, 4
- Aromatic Compounds Degradation, B Ketoadipate pathway: 5, 1
- 4 hydroxyphenylacetate catabolism: 5, 2
- Pyruvate metabolism: 5, 3
- Nitrogen metabolism: 5, 3
- Glucan Metabolism: 5, 3
- Anaplerotic Reactions: 5, 5
- Nucleotides and nucleic acids: 4, 4
- Aromatic Compounds Degradation, Toluene Pathway: 4, 2
- Lysine biosynthesis: 4, 3
- Nucleotide Metabolism: 4, 4
- Methylglyoxal Metabolism: 4, 3
- Pyrimidine metabolism: 4, 3
- Valine, leucine and isoleucine degradation: 4, 3
- Riboflavin metabolism: 3, 3
- Vitamins and Cofactor Biosynthesis: 3, 3
- Butanoate metabolism: 3, 3
- Amino Acid Metabolism: 3, 3
- Purine metabolism: 3, 2
- Starch and sucrose metabolism: 3, 3
- Folate biosynthesis: 3, 2
- Sterol Biosynthesis: 3, 1
- Glycine, serine, alanine, and threonine metabolism: 3, 2
- Fatty acid synthesis: 3, 2
- Mannan Metabolism: 3, 1
- Aromatic Compound degradation: 3, 1
- Fatty Acid Degradation: 2, 3
- TCA cycle: 2, 3
- Glycerolipid metabolism: 2, 2
- Redox Metabolism: 2, 2
- Cellulose Metabolism: 2, 1
- Membrane bioenergetics: 2, 1
- Fatty acid activation: 2, 1
- Glyoxylate and dicarboxylate metabolism: 2, 0
- Carbohydrates and related molecules: 2, 1
- Central Metabolism: 2, 5
- Galactose metabolism: 2, 1
- Laminarine Metabolism: 2, 2
- Biomass and maintenance functions: 2, 4
- Gluconeogenesis: 2, 2
- Respiration: 2, 2
- Xylan Metabolism: 2, 1
- Ubiquinone and other terpenoid-quinone biosynthesis: 1, 1
- Benzoate degradation: 1, 1
- Propanoate metabolism: 1, 1
- Nucleotides: 1, 1
- IMP Biosynthesis: 1, 2
- Stickland Reaction: 1, 1
- Tryptophan metabolism: 1, 1
- Starch metabolism: 1, 1
- Phenylalanine, tyrosine and tryptophan biosynthesis: 1, 2
- Alternate Carbon and Nitrogen source, Amines and Polyamines Metabolism: 1, 1
- Phenylacetyl-CoA pathway: 1, 3
- Tetrahydrobiopterin: 1, 1
- Fatty Acid Metabolism: 1, 0
- Glycine, serine and threonine metabolism: 1, 0
- One carbon pool by folate: 1, 2
- Putative Transporters: 1, 0
- Glycogen Metabolism: 1, 1
- Terpenoid backbone biosynthesis: 1, 1
- Fatty acid elongation: 1, 2
- Other: 1, 0
- Nitrite metabolism: 1, 1
- Phenylalanine metabolism: 1, 5
- Homogentisate Pathway: 1, 1
- Vitamin B6 metabolism: 1, 2
- Pyridoxine Metabolism: 1, 1
- SUCC transport: 1, 1
- Sulfur metabolism: 1, 0
- Lipopolysaccharide biosynthesis: 1, 1
- Cofactor and Prosthetic Group Metabolism: 1, 4
- Aminosugar metabolism: 1, 2

Biomass reaction Biomass reaction: 0.000215957 10-Formyltetrahydrofolate + 0.497466 L-Alanine + 0.000215957 S-Adenosyl-L-methionine + 0.286451 L-Arginine + 0.233442 L-Asparagine + 0.233442 L-Aspartate + 52.4155 ATP + 0.00504062 Calcium + 0.00504062 Chloride + 0.000557809 Coenzyme A + 9.68419e-05 Co2+ + 0.129292 CTP + 0.000686609 Cu2+ + 0.0886878 L-Cysteine + 0.0253397 DATP + 0.0261638 DCTP + 0.0261638 DGTP + 0.0253397 DTTP + 0.000215957 Flavin adenine dinucleotide oxidized + 0.00650293 Fe2+ + 0.00756142 Fe3+ + 0.254849 L-Glutamine + 0.254849 L-Glutamate + 0.59329 Glycine + 0.208303 GTP + 47.0666 H2O + 0.0917461 L-Histidine + 0.281354 L-Isoleucine + 0.189029 Potassium + 0.436303 L-Leucine + 0.332324 L-Lysine + 0.148832 L-Methionine + 0.00840103 Magnesium + 0.000215957 5,10-Methylenetetrahydrofolate + 0.000669178 Mn2+ + 9.68419e-05 Menaquinol 8 + 0.00177318 Nicotinamide adenine dinucleotide + 0.000432883 Nicotinamide adenine dinucleotide phosphate + 0.179414 L-Phenylalanine + 0.214074 L-Proline + 0.000215957 Pyridoxal 5'-phosphate + 0.000215957 Riboflavin + 0.208977 L-Serine + 0.004201 Sulfate + 0.000215957 5,6,7,8-Tetrahydrofolate + 0.000215957 Thiamine diphosphate + 0.245675 L-Threonine + 0.0550478 L-Tryptophan + 0.133541 L-Tyrosine + 0.0968419 Undecaprenyl-diphospho-N-acetylmuramoyl-(N-acetylglucosamine)-L-ala-D-glu-meso-2,6-diaminopimeloyl-D-ala-D-ala + 0.139553 UTP + 0.409798 L-Valine + 0.000330231 Zinc => 52.2462 ADP + 52.2462 H+ + 52.242 Phosphate + 0.749462 Diphosphate